# Candidatus Hoaglandella endobia

Carbohydrate-active enzymes of this genome, by CAZy family (locus or protein name [GenBank protein]).
Taxonomy ID: 1778263
Lineage: cellular organisms; Bacteria; Pseudomonadati; Pseudomonadota; Gammaproteobacteria; Enterobacterales; Enterobacteriaceae; Enterobacteriaceae incertae sedis; ant, tsetse, mealybug, aphid, etc. endosymbionts; Candidatus Hoaglandella
Glycoside Hydrolases (GH) in 2 proteins; GlycosylTransferases (GT) in 9 proteins; Carbohydrate Esterases (CE) in 1 proteins; Carbohydrate-Binding Modules (CBM) in 3 proteins

GH23 (1): TPER_HE00206 (MltC) [CUX97138.1]
GHnc (1): TPER_HE00286 [CUX97213.1]
GT2 (1): TPER_HE00015 (GpgS) [CUX96972.1]
GT9 (2): TPER_HE00220 (RfaC) [CUX97152.1]; TPER_HE00219 (RfaF) [CUX97151.1]
GT19 (1): TPER_HE00338 (LpxB) [CUX97258.1]
GT28 (1): TPER_HE00372 (MurG) [CUX97290.1]
GT30 (1): TPER_HE00016 (WaaA) [CUX96973.1]
GT51 (1): TPER_HE00300 (MrcA) [CUX97226.1]
GT119 (2): TPER_HE00394 (MrdB) [CUX97310.1]; TPER_HE00373 (FtsW) [CUX97291.1]
CE11 (1): TPER_HE00367 (LpxC) [CUX97285.1]
CBM50 (2): TPER_HE00113 (NlpD) [CUX97059.1]; TPER_HE00102 (MepM) [CUX97051.1]
CBM50+CBM50 (1): TPER_HE00473 (AmiB) [CUX97382.1]